A KEGG organism pathway
Organism: Formosa sediminum (Prokaryotes > Bacteria > Bacteroidota > Formosa)
The steps and any description are KEGG's general ones. This genome's genes are matched to them by orthology.

Reaction sequence 1 (genes listed for only part of it):
1. L-Glutamate => N-Acetyl-L-glutamate. Reaction R00259. No gene is listed for this step.
2. N-Acetyl-L-glutamate => N-Acetyl-L-glutamate 5-phosphate. ATP + N-Acetyl-L-glutamate <=> ADP + N-Acetyl-L-glutamate 5-phosphate (R02649, EC 2.7.2.8). Catalysed by acetylglutamate kinase: argB (FNB79_02290).
3. N-Acetyl-L-glutamate 5-phosphate => N-Acetyl-L-glutamate 5-semialdehyde. N-Acetyl-L-glutamate 5-semialdehyde + Orthophosphate + NADP+ <=> N-Acetyl-L-glutamate 5-phosphate + NADPH + H+ (R03443, EC 1.2.1.38). Catalysed by N-acetyl-gamma-glutamyl-phosphate reductase: FNB79_02310.
4. N-Acetyl-L-glutamate 5-semialdehyde => N-Acetylornithine. N-Acetylornithine + 2-Oxoglutarate <=> N-Acetyl-L-glutamate 5-semialdehyde + L-Glutamate (R02283, EC 2.6.1.11). Catalysed by acetylornithine/N-succinyldiaminopimelate aminotransferase: FNB79_02300, FNB79_08235.
5. N-Acetylornithine + Carbamoyl phosphate => N-Acetyl-L-citrulline. Reaction R07245. No gene is listed for this step.
6. N-Acetyl-L-citrulline => L-Citrulline. N-Acetyl-L-citrulline + H2O <=> Acetate + L-Citrulline (R09107, EC 3.5.1.16). Catalysed by acetylornithine deacetylase: FNB79_02285.
7. L-Citrulline + L-Aspartate => N-(L-Arginino)succinate. ATP + L-Citrulline + L-Aspartate <=> AMP + Diphosphate + N-(L-Arginino)succinate (R01954, EC 6.3.4.5). Catalysed by argininosuccinate synthase: FNB79_02315.
8. N-(L-Arginino)succinate => L-Arginine + Fumarate. N-(L-Arginino)succinate <=> Fumarate + L-Arginine (R01086, EC 4.3.2.1). Catalysed by argininosuccinate lyase: argH (FNB79_02280).

Reaction sequence 2 (genes listed for only part of it):
1. Ammonia => L-Glutamine. ATP + L-Glutamate + Ammonia <=> ADP + Orthophosphate + L-Glutamine (R00253, EC 6.3.1.2). Catalysed by glutamine synthetase: FNB79_00200, FNB79_00205.
2. L-Glutamine => Carbamoyl phosphate. 2 ATP + L-Glutamine + HCO3- + H2O <=> 2 ADP + Orthophosphate + L-Glutamate + Carbamoyl phosphate (R00575, EC 6.3.5.5). Catalysed by carbamoyl-phosphate synthase large subunit: carB (FNB79_09140), FNB79_10110; carbamoyl-phosphate synthase small subunit: carA (FNB79_07465).
3. Carbamoyl phosphate => L-Citrulline. Reaction R01398. No gene is listed for this step.
4. L-Citrulline => N-(L-Arginino)succinate. Reaction R01954 (FNB79_02315), as in step 7 of reaction sequence 1.
5. N-(L-Arginino)succinate => L-Arginine. Reaction R01086 (argH), as in step 8 of reaction sequence 1.
6. L-Arginine => CO2 + Ammonia. Reaction R13308. No gene is listed for this step.

Further reactions:
* N-Acetylornithine => L-Ornithine. N-Acetylornithine + H2O <=> Acetate + L-Ornithine (R00669, EC 3.5.1.16). Catalysed by acetylornithine deacetylase: FNB79_02285.
* L-Glutamate <=> Ammonia. L-Glutamate + NADP+ + H2O <=> 2-Oxoglutarate + Ammonia + NADPH + H+ (R00248, EC 1.4.1.4). Catalysed by glutamate dehydrogenase (NADP+): FNB79_05090.
* L-Glutamine => Ammonia. L-Glutamine + H2O <=> L-Glutamate + Ammonia (R00256, EC 3.5.1.2, 6.3.5.5). Catalysed by glutaminase: FNB79_11610; carbamoyl-phosphate synthase large subunit: carB, FNB79_10110; carbamoyl-phosphate synthase small subunit: carA.
* 2-Oxoglutarate => L-Glutamate. L-Aspartate + 2-Oxoglutarate <=> Oxaloacetate + L-Glutamate (R00355, EC 2.6.1.1). Catalysed by aspartate aminotransferase: FNB79_06935, FNB79_07115.

The pathway described above: Arginine biosynthesis - Formosa sediminum
KEGG pathway fop00220
Class: Metabolism > Amino acid metabolism
